Tricarboxylic acid cycle in Raphanus sativus

Class: Carbohydrate metabolism. Proteins placed by automatic annotation (unreviewed entries).

Sub-pathway: succinate from succinyl-CoA (ligase route)
Step 1 of 1: succinate--CoA ligase (ADP-forming) (EC 6.2.1.5). Genes: LOC108812101 (A0A6J0JVS2), LOC108818234 (A0A6J0KHT9), LOC108823475 (A0A6J0KWA0), LOC108833585 (A0A6J0LQD3), LOC108842996 (A0A6J0MGD8), LOC108847949 (A0A6J0MWJ5), LOC108848932 (A0A6J0N1J9)
  succinate + ATP + CoA = succinyl-CoA + ADP + phosphate [RHEA:17661]

Sub-pathway: fumarate from succinate (eukaryal route)
Step 1 of 1: succinate dehydrogenase (EC 1.3.5.1). Genes: LOC108810800 (A0A6J0JRQ5), LOC108813127 (A0A6J0K0A3), LOC108828625 (A0A6J0LCQ2), LOC108829599 (A0A6J0LEV5), LOC108862210 (A0A6J0P5A7)
  a quinone + succinate = fumarate + a quinol [RHEA:40523]
